A/V-type ATP synthase in Promethearchaeum syntrophicum

Genome GCF_008000775.1 (Asgardarchaeota); 7 of 8 orthologous groups present.

- NtpA, Archaeal/vacuolar-type H+-ATPase catalytic subunit A/Vma1 (COG1155; EC 7.1.2.2): DSAG12_RS08405 (WP_244626317.1, 594 aa)
- NtpB, Archaeal/vacuolar-type H+-ATPase subunit B/Vma2 (COG1156; EC 7.1.2.2): DSAG12_RS08400 (WP_147662765.1, 458 aa)
- NtpI, Archaeal/vacuolar-type H+-ATPase subunit I/STV1 (COG1269; EC 7.1.2.2): DSAG12_RS08390 (WP_147662763.1, 705 aa)
- NtpE, Archaeal/vacuolar-type H+-ATPase subunit E/Vma4 (COG1390; EC 7.1.2.2): DSAG12_RS08410 (WP_147662766.1, 227 aa)
- NtpD, Archaeal/vacuolar-type H+-ATPase subunit D/Vma8 (COG1394; EC 7.1.2.2): DSAG12_RS08395 (WP_147662764.1, 212 aa)
- NtpF, Archaeal/vacuolar-type H+-ATPase subunit F/Vma7 (COG1436; EC 7.1.2.2): DSAG12_RS08415 (WP_147662767.1, 100 aa)
- NtpC, Archaeal/vacuolar-type H+-ATPase subunit C/Vma6 (COG1527; EC 7.1.2.2): DSAG12_RS08425 (WP_147662769.1, 343 aa)
Not found in this genome: NtpH (COG2811)
